Citrate cycle (TCA cycle) - Keratinibaculum paraultunense
KEGG pathway kpar00020
Organism: Keratinibaculum paraultunense (Prokaryotes > Bacteria > other Bacillota > Keratinibaculum)
Derived from the reference map by orthology, which does not show that the pathway is active here.
Class: Metabolism > Carbohydrate metabolism

[Reactions]
- Enzyme N6-(dihydrolipoyl)lysine <=> Enzyme N6-(lipoyl)lysine. Enzyme N6-(dihydrolipoyl)lysine + NAD+ <=> Enzyme N6-(lipoyl)lysine + NADH + H+ (R07618, EC 1.8.1.4). Catalysed by dihydrolipoyl dehydrogenase: lpdA (JL105_09305).
- 2-Oxoglutarate <=> Succinyl-CoA. 2 Reduced ferredoxin + Succinyl-CoA + CO2 + 2 H+ <=> 2 Oxidized ferredoxin + 2-Oxoglutarate + CoA (R01197, EC 1.2.7.11, 1.2.7.3). Catalysed by 2-oxoglutarate/2-oxoacid ferredoxin oxidoreductase subunit alpha: JL105_04945, JL105_09120; 2-oxoglutarate/2-oxoacid ferredoxin oxidoreductase subunit beta: JL105_04950, JL105_09115; 2-oxoglutarate ferredoxin oxidoreductase subunit delta: JL105_04940, JL105_09125; 2-oxoglutarate ferredoxin oxidoreductase subunit gamma: JL105_04955, JL105_09110.
- Pyruvate <=> Acetyl-CoA. 2 Reduced ferredoxin + Acetyl-CoA + CO2 + 2 H+ <=> 2 Oxidized ferredoxin + Pyruvate + CoA (R01196, EC 1.2.7.1, 1.2.7.11). Catalysed by 2-oxoglutarate/2-oxoacid ferredoxin oxidoreductase subunit alpha: JL105_04945, JL105_09120; 2-oxoglutarate/2-oxoacid ferredoxin oxidoreductase subunit beta: JL105_04950, JL105_09115; pyruvate-ferredoxin/flavodoxin oxidoreductase: nifJ (JL105_07910).
- Pyruvate => Oxaloacetate. ATP + Pyruvate + HCO3- <=> ADP + Orthophosphate + Oxaloacetate (R00344, EC 6.4.1.1). Catalysed by pyruvate carboxylase: JL105_06430.

[Modules complete in this genome]
- Pyruvate oxidation, pyruvate => acetyl-CoA (M00307)
